Organism: Eucalyptus grandis
Source: EgrandisCyc enzyme list, placed on PMN pathways by enzyme name (computationally predicted pathway/genome database)

Reaction steps:
1. 2 L-arginine + 3 NADPH + H+ + 4 dioxygen => 2 L-citrulline + 2 nitric oxide + 3 NADP+ + 4 H2O (EC 1.14.13.39)
   enzyme: nitric oxide synthase, encoded by Eucgr.A02292, Eucgr.A02894, Eucgr.B02614
   follows step 3
2. L-aspartate + L-citrulline + ATP => H+ + L-arginino-succinate + diphosphate + AMP (EC 6.3.4.5)
   enzyme: argininosuccinate synthase, encoded by Eucgr.K02738
3. L-arginino-succinate => L-arginine + fumarate (EC 4.3.2.1)
   enzyme: argininosuccinate lyase, encoded by Eucgr.F02151

Genes (5): Eucgr.A02292, Eucgr.A02894, Eucgr.B02614, Eucgr.K02738, Eucgr.F02151

Pathway name: nitric oxide biosynthesis II (mammals)

Identifier: PWY-4983
Synonyms: L-citrulline-NO cycle; L-citrulline-nitric oxide cycle
Pathway class: L-arginine Degradation; Nitric Oxide Biosynthesis; L-arginine Biosynthesis
Evidence in the reference record: computational

Summary (from the reference record of this pathway):
General background: The metabolism of L-arginine comprises various pathways that overlap and interconnect with each other such as the arginine biosynthesis II (acetyl cycle), urea cycle and the citrulline-nitric oxide cycle (this pathway). Nitric oxide (NO), the main product of this cycle, has been established for some time as a unique type of biological messenger in animal cells [PMID 17513437]. Moreover, also plants have been shown to produce NO in a variety of biochemical and chemical processes. NO has been reported to play an important role in signal transduction pathways and is included in such vital physiological responses as modulation of hormonal, wounding and defense responses, and regulation of cell death [PMID 11286923] [PMID 15231269]. About the pathway: The biosynthesis of NO in both plants and animals is primarily catalyzed by nitric oxide synthase (NOS). The debate whether or not NOS exists and operates in plants is ongoing. However, a nitric oxide synthase (AtNOS1) producing NO while converting L-arginine to citrulline has been identified and partially characterized in Arabidopsis thaliana [PMID 14526079]. Nevertheless, the controversies about the enzyme [PMID 17030145] demands further investigation to shed light on biosynthesis and regulation of NO production in plants. Argininosuccinate synthetase (ASS, EC 6.3.4.5) catalyses the condensation of citrulline and aspartate to form argininosuccinate, the immediate precursor of arginine. This enzyme has not yet been identified in Arabidopsis thaliana but the presence of argininosuccinate in Arabidopsis substantiates the existence of the reaction. The final step, the reversible conversion of argininosuccinate to arginate and fumarate catalyzed by the argininosuccinate lyase has been demonstrated in Arabidopsis; the enzyme was partially purified and characterized from Arabidopsis leaves [PMID 17651442]. This enzyme, together with argininosuccinate synthetase is also constituent of the arginine biosynthesis and the urea cycle indicating the complex regulation of these pathways in plants.
